A KEGG organism pathway
Organism: Thermocrinis ruber (Prokaryotes > Bacteria > Aquificota > Thermocrinis)
Derived from the reference map by orthology, which does not show that the pathway is active here.

## Reactions
- Cys-Gly => Glycine + L-Cysteine. Cys-Gly + H2O <=> L-Cysteine + Glycine (R00899, EC 3.4.11.1). Catalysed by leucyl aminopeptidase: THERU_00130.
- R-S-Cysteinylglycine => S-Substituted L-cysteine + Glycine. R-S-Cysteinylglycine + H2O <=> S-Substituted L-cysteine + Glycine (R04951, EC 3.4.11.1). Catalysed by leucyl aminopeptidase: THERU_00130.
- NADP+ => NADPH. Isocitrate + NADP+ <=> 2-Oxoglutarate + CO2 + NADPH + H+ (R00267, EC 1.1.1.42). Catalysed by isocitrate dehydrogenase: THERU_08440.
- NADP+ => NADPH. 6-Phospho-D-gluconate + NADP+ <=> D-Ribulose 5-phosphate + CO2 + NADPH + H+ (R01528, EC 1.1.1.44). Catalysed by 6-phosphogluconate dehydrogenase: THERU_06010.
- NADP+ => NADPH. beta-D-Glucose 6-phosphate + NADP+ <=> D-Glucono-1,5-lactone 6-phosphate + NADPH + H+ (R02736, EC 1.1.1.363, 1.1.1.49). Catalysed by glucose-6-phosphate 1-dehydrogenase: THERU_06015.
- L-Ornithine => Putrescine. L-Ornithine <=> Putrescine + CO2 (R00670, EC 4.1.1.17). Catalysed by ornithine decarboxylase: THERU_01170.
- Putrescine => Spermidine. S-Adenosylmethioninamine + Putrescine <=> 5'-Methylthioadenosine + Spermidine (R01920, EC 2.5.1.16). Catalysed by spermidine synthase: THERU_05400.
- Cadaverine => Aminopropylcadaverine. S-Adenosylmethioninamine + Cadaverine <=> 5'-Methylthioadenosine + Aminopropylcadaverine (R08359, EC 2.5.1.16). Catalysed by spermidine synthase: THERU_05400.

This pathway is Glutathione metabolism - Thermocrinis ruber.
KEGG pathway trd00480
Class: Metabolism > Metabolism of other amino acids
